Path2Models BMID000000141289: Pentose and glucuronate interconversions
Organism: Alteromonas macleodii (strain DSM 17117 / Deep ecotype)
4 reactions and 4 genes.
The model assigns no subsystems; reactions are grouped by the KEGG pathway of their KEGG reaction, so a group may be only a fragment of its pathway. Arrows are two-way because the pipeline did not curate directions.

reaction | equation | compartment | EC | gene rule | PMID
D-Ribulose-5-phosphate 3-epimerase | D-xylulose 5-phosphate(2-) ⇌ D-ribulose 5-phosphate(2-) | intracellular | 5.1.3.1 | MADE_1002530 | -
UTP:alpha-D-glucose-1-phosphate uridylyltransferase | H(+) + diphosphate(3-) + UDP-D-glucose(2-) ⇌ H(+) + UTP (3-) + alpha-D-glucose 1-phosphate(2-) | intracellular | 2.7.7.9 | MADE_1004865 | -
UDP-glucose:NAD+ 6-oxidoreductase | H2O + UDP-D-glucose(2-) + 2 NAD(+) ⇌ 3 H(+) + 2 NADH(2-) + UDP-alpha-D-glucuronate(3-) | intracellular | 1.1.1.22 | MADE_1013795 | -
2,5-dioxopentanoate:NADP+ 5-oxidoreductase | H2O + NADP(+) + 2,5-dioxopentanoate ⇌ 2 H(+) + 2-oxoglutarate + NADPH | intracellular | 1.2.1.-, 1.2.1.26, 1.2.1.3 | MADE_1002940 | -

Genes: MADE_1002530, MADE_1004865, MADE_1013795, MADE_1002940